Oxidative phosphorylation - Williamsoniiplasma somnilux
KEGG pathway esx00190
Organism: Williamsoniiplasma somnilux (Prokaryotes > Bacteria > Mycoplasmatota > Williamsoniiplasma)
Genes are placed on KEGG's reference pathway by orthology. The organism may not use every step.
Class: Metabolism > Energy metabolism

Genes:
  atpA (ESOMN_v1c06620): F0F1 ATP synthase subunit alpha [K02111; EC 7.1.2.2, 7.2.2.1]
  atpD (ESOMN_v1c06600): F0F1 ATP synthase subunit beta [K02112; EC 7.1.2.2, 7.2.2.1]
  atpG (ESOMN_v1c06610): F0F1 ATP synthase subunit gamma [K02115]
  atpH (ESOMN_v1c06630): F0F1 ATP synthase subunit delta [K02113]
  atpC (ESOMN_v1c06590): F0F1 ATP synthase subunit epsilon [K02114]
  atpB (ESOMN_v1c06660): F0F1 ATP synthase subunit A [K02108]
  atpF (ESOMN_v1c06640): F0F1 ATP synthase subunit B [K02109]
  atpE (ESOMN_v1c06650): F0F1 ATP synthase subunit C [K02110]
  ppa (ESOMN_v1c04630): inorganic pyrophosphatase [K01507; EC 3.6.1.1]

Modules complete in this genome:
  F-type ATPase, prokaryotes and chloroplasts (M00157)
